# Cell wall organisation > sporopollenin > export > sporopollenin precursor exporter

Organism: Arabidopsis thaliana
Source: MapMan bin assignment (PLAZA 5.0)

Genes assigned to this bin (1):
- ABCG26 (ABC-2 type transporter family protein)

Identifier: 21.8.2.1
Parent bin: Cell wall organisation > sporopollenin > export
